A KEGG organism pathway
Organism: Azospirillum lipoferum (Prokaryotes > Bacteria > Alphaproteobacteria > Azospirillum)
Genes are placed on KEGG's reference pathway by orthology. The organism may not use every step.

Genes
* nudH (AZOLI_2423): (Di)nucleoside polyphosphate hydrolase [K08311; EC 3.6.1.-]
* rne (AZOLI_0386): Ribonuclease E [K08300; EC 3.1.26.12]
* eno1 (AZOLI_p10268): enolase (2-phosphoglycerate dehydratase) [K01689; EC 4.2.1.11]
* eno2 (AZOLI_p20459): Enolase (2-phosphoglycerate dehydratase) [K01689; EC 4.2.1.11]
* pnp (AZOLI_3068): Polynucleotide phosphorylase [K00962; EC 2.7.7.8]
* rhlE1 (AZOLI_2598): ATP-dependent RNA helicase [K11927; EC 5.6.2.7]
* rnr (AZOLI_2273): ribonuclease R [K12573; EC 3.1.13.1]
* recQ (AZOLI_0222): ATP-dependent DNA helicase [K03654; EC 5.6.2.4]
* rho (AZOLI_3038): Transcription termination factor Rho [K03628]
* AZOLI_2190: putative hydrolase of the metallo-beta-lactamase superfamily [K12574; EC 3.1.-.-]
* AZOLI_p50389: Putative hydrolase of the metallo-beta-lactamase superfamily [K12574; EC 3.1.-.-]
* dnaK (AZOLI_2990): Chaperone protein, heat shock protein (HSP70) [K04043]
* groEL1 (AZOLI_2685): large subunit of chaperonin GroESL [K04077; EC 5.6.1.7]
* groEL2 (AZOLI_p10389): large subunit of chaperonin GroESL [K04077; EC 5.6.1.7]
* groEL3 (AZOLI_p10728): large subunit of chaperonin GroESL [K04077; EC 5.6.1.7]
* hfq (AZOLI_1349): RNA chaperone Hfq [K03666]
* ppk (AZOLI_1380): Polyphosphate kinase [K00937; EC 2.7.4.1]
* AZOLI_1377: Putative tRNA nucleotidyltransferase/poly(A) polymerase [K00970; EC 2.7.7.19]

This pathway is RNA degradation - Azospirillum lipoferum.
KEGG pathway ali03018
Class: Genetic Information Processing > Folding, sorting and degradation

The correct processing, quality control and turnover of cellular RNA molecules are critical to many aspects in the expression of genetic information. In eukaryotes, two major pathways of mRNA decay exist and both pathways are initiated by poly(A) shortening of the mRNA. In the 5' to 3' pathway, this is followed by decapping which then permits the 5' to 3' exonucleolytic degradation of transcripts. In the 3' to 5' pathway, the exosome, a large multisubunit complex, plays a key role. The exosome exists in archaeal cells, too. In bacteria, endoribonuclease E, a key enzyme involved in RNA decay and processing, organizes a protein complex called degradosome. RNase E or R interacts with the phosphate-dependent exoribonuclease polynucleotide phosphorylase, DEAD-box helicases, and additional factors in the RNA-degrading complex.
